A KEGG organism pathway
Organism: Neobacillus mesonae (Prokaryotes > Bacteria > Bacilli > Neobacillus)
Projected from a reference pathway through KEGG orthologs, so not all of it need apply to this organism.

Reaction sequence 1 (genes listed for only part of it):
Step 1: L-Glutamate => 4-Aminobutanoate. Reaction R00261. No gene is listed for this step.
Step 2: 4-Aminobutanoate <=> Succinate semialdehyde. 4-Aminobutanoate + 2-Oxoglutarate <=> Succinate semialdehyde + L-Glutamate (R01648, EC 2.6.1.19). Catalysed by 4-aminobutyrate aminotransferase / (S)-3-amino-2-methylpropionate transaminase / 5-aminovalerate transaminase: CHR53_04680, gabT (CHR53_14265), CHR53_15390, CHR53_22125.
Step 3: Succinate semialdehyde => Succinate. Succinate semialdehyde + NAD+ + H2O <=> Succinate + NADH + H+ (R00713, EC 1.2.1.16). Catalysed by succinate-semialdehyde dehydrogenase / glutarate-semialdehyde dehydrogenase: gabD (CHR53_04685), gabD (CHR53_10085), gabD (CHR53_15385), gabD (CHR53_22120), gabD (CHR53_26270). Alternatively: Succinate semialdehyde + NADP+ + H2O <=> Succinate + NADPH + H+ (R00714, EC 1.2.1.16, 1.2.1.79). Catalysed by succinate-semialdehyde dehydrogenase / glutarate-semialdehyde dehydrogenase: gabD.

Further reactions:
* L-Glutamate <=> Ammonia + 2-Oxoglutarate. L-Glutamate + NAD+ + H2O <=> 2-Oxoglutarate + Ammonia + NADH + H+ (R00243, EC 1.4.1.2, 1.4.1.3). Catalysed by glutamate dehydrogenase: CHR53_01280, CHR53_18990, CHR53_22155; glutamate dehydrogenase (NAD(P)+): CHR53_02155.
* L-Glutamate <=> Ammonia + 2-Oxoglutarate. L-Glutamate + NADP+ + H2O <=> 2-Oxoglutarate + Ammonia + NADPH + H+ (R00248, EC 1.4.1.13, 1.4.1.3, 1.4.1.4). Catalysed by glutamate dehydrogenase (NAD(P)+): CHR53_02155; glutamate dehydrogenase (NADP+): CHR53_27625; glutamate synthase (NADPH) large chain: CHR53_13910.
* L-Glutamine + 2-Oxoglutarate => L-Glutamate. 2 L-Glutamate + NADP+ <=> L-Glutamine + 2-Oxoglutarate + NADPH + H+ (R00114, EC 1.4.1.13). Catalysed by glutamate synthase (NADPH) large chain: CHR53_13910.
* L-Glutamate => L-Glutamine. ATP + L-Glutamate + Ammonia <=> ADP + Orthophosphate + L-Glutamine (R00253, EC 6.3.1.2). Catalysed by glutamine synthetase: glnA (CHR53_10410).
* L-Glutamine => Ammonia + L-Glutamate. L-Glutamine + H2O <=> L-Glutamate + Ammonia (R00256, EC 3.5.1.2, 6.3.5.5). Catalysed by glutaminase: glsA (CHR53_11765), glsA (CHR53_25825); carbamoyl-phosphate synthase large subunit: CHR53_06575, CHR53_09375, CHR53_22295; carbamoyl-phosphate synthase small subunit: CHR53_06570, CHR53_09370; phosphoribosylformylglycinamidine synthase subunit PurQ / glutaminase: CHR53_02405.
* L-Glutamine => Carbamoyl phosphate. 2 ATP + L-Glutamine + HCO3- + H2O <=> 2 ADP + Orthophosphate + L-Glutamate + Carbamoyl phosphate (R00575, EC 6.3.5.5). Catalysed by carbamoyl-phosphate synthase large subunit: CHR53_06575, CHR53_09375, CHR53_22295; carbamoyl-phosphate synthase small subunit: CHR53_06570, CHR53_09370.
* 2-Oxoglutaramate => 2-Oxoglutarate. 2-Oxoglutaramate + H2O <=> 2-Oxoglutarate + Ammonia (R00269, EC 3.5.1.3). Catalysed by omega-amidase: CHR53_25945.
* L-Glutamine => D-Glucosamine 6-phosphate. L-Glutamine + D-Fructose 6-phosphate <=> L-Glutamate + D-Glucosamine 6-phosphate (R00768, EC 2.6.1.16). Catalysed by glutamine---fructose-6-phosphate transaminase (isomerizing): glmS (CHR53_01175).
* L-Glutamine => 5-Phosphoribosylamine. 5-Phosphoribosylamine + Diphosphate + L-Glutamate <=> L-Glutamine + 5-Phospho-alpha-D-ribose 1-diphosphate + H2O (R01072, EC 2.4.2.14). Catalysed by amidophosphoribosyltransferase: CHR53_02415.
* (S)-1-Pyrroline-5-carboxylate <=> L-Glutamate. (S)-1-Pyrroline-5-carboxylate + NAD+ + 2 H2O <=> L-Glutamate + NADH + H+ (R00707, EC 1.2.1.88). Catalysed by 1-pyrroline-5-carboxylate dehydrogenase: pruA (CHR53_01015), pruA (CHR53_02480), pruA (CHR53_13260).
* (S)-1-Pyrroline-5-carboxylate <=> L-Glutamate. (S)-1-Pyrroline-5-carboxylate + NADP+ + 2 H2O <=> L-Glutamate + NADPH + H+ (R00708, EC 1.2.1.88). Catalysed by 1-pyrroline-5-carboxylate dehydrogenase: pruA.
* Pyruvate => L-Alanine. L-Alanine + NAD+ + H2O <=> Pyruvate + Ammonia + NADH + H+ (R00396, EC 1.4.1.1). Catalysed by alanine dehydrogenase: ald (CHR53_07615), CHR53_15355, ald (CHR53_16850), ald (CHR53_16995), ald (CHR53_21325).
* L-Alanine => Pyruvate. L-Alanine + Glyoxylate <=> Pyruvate + Glycine (R00369, EC 2.6.1.44). Catalysed by alanine-glyoxylate transaminase / serine-glyoxylate transaminase / serine-pyruvate transaminase: CHR53_08510.
* 2-Oxosuccinamate => Oxaloacetate. 2-Oxosuccinamate + H2O <=> Oxaloacetate + Ammonia (R00348, EC 3.5.1.3). Catalysed by omega-amidase: CHR53_25945.
* L-Aspartate <=> Oxaloacetate. L-Aspartate + 2-Oxoglutarate <=> Oxaloacetate + L-Glutamate (R00355, EC 2.6.1.1). Catalysed by aspartate aminotransferase: CHR53_18690.
* L-Aspartate => Oxaloacetate. L-Aspartate + H2O + Oxygen <=> Oxaloacetate + Ammonia + Hydrogen peroxide (R00357, EC 1.4.3.16). Catalysed by L-aspartate oxidase: CHR53_27765.
* L-Asparagine => L-Aspartate. L-Asparagine + H2O <=> L-Aspartate + Ammonia (R00485, EC 3.5.1.1). Catalysed by L-asparaginase: CHR53_18980.
* L-Aspartate => Fumarate. L-Aspartate <=> Fumarate + Ammonia (R00490, EC 4.3.1.1). Catalysed by aspartate ammonia-lyase: aspA (CHR53_10705).
* L-Aspartate <=> L-Asparagine. ATP + L-Aspartate + L-Glutamine + H2O <=> AMP + Diphosphate + L-Asparagine + L-Glutamate (R00578, EC 6.3.5.4). Catalysed by asparagine synthase (glutamine-hydrolysing): asnB (CHR53_13900), asnB (CHR53_21695).
* L-Aspartate => N6-(1,2-Dicarboxyethyl)-AMP. GTP + IMP + L-Aspartate <=> GDP + Orthophosphate + N6-(1,2-Dicarboxyethyl)-AMP (R01135, EC 6.3.4.4). Catalysed by adenylosuccinate synthase: CHR53_28015.
* N6-(1,2-Dicarboxyethyl)-AMP => Fumarate. N6-(1,2-Dicarboxyethyl)-AMP <=> Fumarate + AMP (R01083, EC 4.3.2.2). Catalysed by adenylosuccinate lyase: CHR53_02390.
* L-Aspartate => N-Carbamoyl-L-aspartate. Carbamoyl phosphate + L-Aspartate <=> Orthophosphate + N-Carbamoyl-L-aspartate (R01397, EC 2.1.3.2). Catalysed by aspartate carbamoyltransferase catalytic subunit: CHR53_09360.
* L-Aspartate => N-(L-Arginino)succinate. ATP + L-Citrulline + L-Aspartate <=> AMP + Diphosphate + N-(L-Arginino)succinate (R01954, EC 6.3.4.5). Catalysed by argininosuccinate synthase: CHR53_06585.
* N-(L-Arginino)succinate => Fumarate. N-(L-Arginino)succinate <=> Fumarate + L-Arginine (R01086, EC 4.3.2.1). Catalysed by argininosuccinate lyase: argH (CHR53_06590), argH (CHR53_03990).

The pathway described above: Alanine, aspartate and glutamate metabolism - Neobacillus mesonae
KEGG pathway nmk00250
Class: Metabolism > Amino acid metabolism
